A KEGG organism pathway
Organism: Desulfitobacterium dehalogenans (Prokaryotes > Bacteria > Clostridia > Desulfitobacterium)
Projected from a reference pathway through KEGG orthologs, so not all of it need apply to this organism.

Genes
- Desde_3026: exonuclease RecJ [K07462; EC 3.1.-.-]
- Desde_4233: single-stranded DNA-binding protein [K03111]
- Desde_0004: DNA replication and repair protein RecF [K03629]
- Desde_3639: DNA replication and repair protein RecO [K03584]
- Desde_0038: DNA replication and repair protein RecR [K06187]
- Desde_2575: protein RecA [K03553]
- Desde_3042: Holliday junction DNA helicase subunit RuvA [K03550]
- Desde_3041: Holliday junction DNA helicase subunit RuvB [K03551; EC 5.6.2.4]
- Desde_3043: Holliday junction endonuclease RuvC [K01159; EC 3.1.21.10]
- Desde_3293: ATP-dependent DNA helicase RecG [K03655; EC 5.6.2.4]
- Desde_1062: helicase, putative, RecD/TraA family [K03581; EC 3.1.11.5]
- Desde_1925: DNA-directed DNA polymerase III PolC [K02337; EC 2.7.7.7]
- Desde_0930: DNA polymerase III, alpha chain [K03763; EC 2.7.7.7]
- Desde_0003: DNA polymerase III, beta subunit [K02338; EC 2.7.7.7]
- Desde_0036: DNA polymerase III, subunit gamma/tau [K02343; EC 2.7.7.7]
- Desde_3680: DNA polymerase III, delta subunit [K02340; EC 2.7.7.7]
- Desde_0051: hypothetical protein [K02341; EC 2.7.7.7]
- Desde_3313: replication restart DNA helicase PriA [K04066; EC 5.6.2.4]

This pathway is Homologous recombination - Desulfitobacterium dehalogenans.
KEGG pathway ddh03440
Class: Genetic Information Processing > Replication and repair

Homologous recombination (HR) is essential for the accurate repair of DNA double-strand breaks (DSBs), potentially lethal lesions. HR takes place in the late S-G2 phase of the cell cycle and involves the generation of a single-stranded region of DNA, followed by strand invasion, formation of a Holliday junction, DNA synthesis using the intact strand as a template, branch migration and resolution. It is investigated that RecA/Rad51 family proteins play a central role. The breast cancer susceptibility protein Brca2 and the RecQ helicase BLM (Bloom syndrome mutated) are tumor suppressors that maintain genome integrity, at least in part, through HR.
